A KEGG organism pathway
Organism: Cellulophaga lytica HI1 (Prokaryotes > Bacteria > Bacteroidota > Cellulophaga)
Derived from the reference map by orthology, which does not show that the pathway is active here.

Reaction sequence 1
1. L-Ornithine <=> L-Glutamate 5-semialdehyde. L-Ornithine + 2-Oxoglutarate <=> L-Glutamate 5-semialdehyde + L-Glutamate (R00667, EC 2.6.1.13). Catalysed by ornithine--oxo-acid transaminase: rocD (IX49_00820).
2. L-Glutamate 5-semialdehyde <=> (S)-1-Pyrroline-5-carboxylate. L-Glutamate 5-semialdehyde <=> (S)-1-Pyrroline-5-carboxylate + H2O (R03314). Non-enzymatic.
3. (S)-1-Pyrroline-5-carboxylate <=> L-Proline. L-Proline + NAD+ <=> (S)-1-Pyrroline-5-carboxylate + NADH + H+ (R01248, EC 1.5.1.2). Catalysed by pyrroline-5-carboxylate reductase: IX49_03030, IX49_03930. Alternatively: L-Proline + NADP+ <=> (S)-1-Pyrroline-5-carboxylate + NADPH + H+ (R01251, EC 1.5.1.2). Catalysed by pyrroline-5-carboxylate reductase: IX49_03030, IX49_03930.
4. L-Proline => (S)-1-Pyrroline-5-carboxylate. L-Proline + Quinone <=> (S)-1-Pyrroline-5-carboxylate + Hydroquinone (R01253, EC 1.5.5.2). Catalysed by proline dehydrogenase: IX49_14995.

Reaction sequence 2
1. L-Glutamate => L-Glutamyl 5-phosphate. ATP + L-Glutamate <=> ADP + L-Glutamyl 5-phosphate (R00239, EC 2.7.2.11). Catalysed by glutamate 5-kinase: IX49_03035.
2. L-Glutamyl 5-phosphate => L-Glutamate 5-semialdehyde. L-Glutamate 5-semialdehyde + Orthophosphate + NADP+ <=> L-Glutamyl 5-phosphate + NADPH + H+ (R03313, EC 1.2.1.41). Catalysed by glutamate-5-semialdehyde dehydrogenase: IX49_03040.
3. L-Glutamate 5-semialdehyde <=> (S)-1-Pyrroline-5-carboxylate. L-Glutamate 5-semialdehyde <=> (S)-1-Pyrroline-5-carboxylate + H2O (R03314). Non-enzymatic.
4. (S)-1-Pyrroline-5-carboxylate <=> L-Proline. Reaction R01251 (IX49_03030, IX49_03930), as in step 3 of reaction sequence 1.

Reaction sequence 3 (genes listed for only part of it)
1. L-Arginine => Agmatine. L-Arginine <=> Agmatine + CO2 (R00566, EC 4.1.1.19). Catalysed by arginine decarboxylase: IX49_10240.
2. Agmatine => Putrescine. Agmatine + H2O <=> Putrescine + Urea (R01157, EC 3.5.3.11). Catalysed by agmatinase: IX49_10245.
3. New starting compound: S-Adenosyl-L-methionine => S-Adenosylmethioninamine. Reaction R00178. No gene is listed for this step.
4. S-Adenosylmethioninamine + Putrescine => Spermidine. Reaction R01920. No gene is listed for this step.

Further reactions
N4-Acetylaminobutanal => 4-Acetamidobutanoate. N4-Acetylaminobutanal + NAD+ + H2O <=> 4-Acetamidobutanoate + NADH + H+ (R05050, EC 1.2.1.3). Catalysed by aldehyde dehydrogenase (NAD+): IX49_07795.
L-Glutamate 5-semialdehyde => L-Glutamate. L-Glutamate 5-semialdehyde + NADP+ + H2O <=> L-Glutamate + NADPH + H+ (R13148, EC 1.2.1.88). Catalysed by 1-pyrroline-5-carboxylate dehydrogenase: IX49_02915.
4-Guanidinobutanamide => 4-Guanidinobutanoate. 4-Guanidinobutanamide + H2O <=> 4-Guanidinobutanoate + Ammonia (R03180, EC 3.5.1.4). Catalysed by amidase: IX49_02095.
4-Aminobutyraldehyde => 4-Aminobutanoate. 4-Aminobutyraldehyde + NADP+ + H2O <=> 4-Aminobutanoate + NADPH + H+ (R01986, EC 1.2.1.3). Catalysed by aldehyde dehydrogenase (NAD+): IX49_07795.
4-Aminobutyraldehyde => 4-Aminobutanoate. 4-Aminobutyraldehyde + NAD+ + H2O <=> 4-Aminobutanoate + NADH + H+ (R02549, EC 1.2.1.3). Catalysed by aldehyde dehydrogenase (NAD+): IX49_07795.
Putrescine => N-Acetylputrescine. Acetyl-CoA + Putrescine <=> CoA + N-Acetylputrescine (R01154, EC 2.3.1.57). Catalysed by diamine N-acetyltransferase: IX49_16735.
L-Glutamate 5-semialdehyde => L-Glutamate. L-Glutamate 5-semialdehyde + NAD+ + H2O <=> L-Glutamate + NADH + H+ (R00245, EC 1.2.1.88). Catalysed by 1-pyrroline-5-carboxylate dehydrogenase: IX49_02915.
(S)-1-Pyrroline-5-carboxylate => L-Glutamate. (S)-1-Pyrroline-5-carboxylate + NAD+ + 2 H2O <=> L-Glutamate + NADH + H+ (R00707, EC 1.2.1.88). Catalysed by 1-pyrroline-5-carboxylate dehydrogenase: IX49_02915.
L-1-Pyrroline-3-hydroxy-5-carboxylate => Hydroxyproline. Hydroxyproline + NAD+ <=> L-1-Pyrroline-3-hydroxy-5-carboxylate + NADH + H+ (R03291, EC 1.5.1.2). Catalysed by pyrroline-5-carboxylate reductase: IX49_03030, IX49_03930.
L-1-Pyrroline-3-hydroxy-5-carboxylate => Hydroxyproline. Hydroxyproline + NADP+ <=> L-1-Pyrroline-3-hydroxy-5-carboxylate + NADPH + H+ (R03293, EC 1.5.1.2). Catalysed by pyrroline-5-carboxylate reductase: IX49_03030, IX49_03930.
L-4-Hydroxyglutamate semialdehyde => L-erythro-4-Hydroxyglutamate. L-erythro-4-Hydroxyglutamate + NADH + H+ <=> L-4-Hydroxyglutamate semialdehyde + NAD+ + H2O (R05051, EC 1.2.1.88). Catalysed by 1-pyrroline-5-carboxylate dehydrogenase: IX49_02915.
L-erythro-4-Hydroxyglutamate => (4R)-4-Hydroxy-2-oxoglutarate. L-erythro-4-Hydroxyglutamate + 2-Oxoglutarate <=> (4R)-4-Hydroxy-2-oxoglutarate + L-Glutamate (R05052, EC 2.6.1.1). Catalysed by aspartate aminotransferase: IX49_02655, IX49_02935.
L-1-Pyrroline-3-hydroxy-5-carboxylate => L-erythro-4-Hydroxyglutamate. L-1-Pyrroline-3-hydroxy-5-carboxylate + NAD+ + 2 H2O <=> L-erythro-4-Hydroxyglutamate + NADH + H+ (R04444, EC 1.2.1.88). Catalysed by 1-pyrroline-5-carboxylate dehydrogenase: IX49_02915.
L-1-Pyrroline-3-hydroxy-5-carboxylate => L-erythro-4-Hydroxyglutamate. L-1-Pyrroline-3-hydroxy-5-carboxylate + NADP+ + 2 H2O <=> L-erythro-4-Hydroxyglutamate + NADPH + H+ (R04445, EC 1.2.1.88). Catalysed by 1-pyrroline-5-carboxylate dehydrogenase: IX49_02915.

This pathway is Arginine and proline metabolism - Cellulophaga lytica HI1.
KEGG pathway clh00330
Class: Metabolism > Amino acid metabolism

Modules complete in this genome
Proline biosynthesis, glutamate => proline (M00015)
Proline degradation, proline => glutamate (M00970)
Proline metabolism (M00972)
